Lipid metabolism > fatty acid biosynthesis > acetyl-CoA carboxylation > polymeric acetyl-CoA carboxylase complex > BC-BCCP-BADC subcomplex > biotin carboxyl carrier subunit (BCCP)
Chenopodium quinoa, MapMan bin assignment (PLAZA 5.0)

Identifier: 5.1.3.2.3.2
Parent bin: Lipid metabolism > fatty acid biosynthesis > acetyl-CoA carboxylation > polymeric acetyl-CoA carboxylase complex > BC-BCCP-BADC subcomplex

Genes assigned to this bin (4):
- AUR62018912
- AUR62027735
- LOC110733108 (biotin carboxyl carrier protein of acetyl-CoA carboxylase 1, chloroplastic-like)
- LOC110734348 (biotin carboxyl carrier protein of acetyl-CoA carboxylase, chloroplastic-like)
